Translation factors in Desulfomicrobium baculatum DSM 4028

Genome GCF_000023225.1 (Thermodesulfobacteriota); 14 of 21 orthologous groups present.

- SUI1, Translation initiation factor 1 (eIF-1/SUI1) (COG0023): DBAC_RS08160 (WP_015773810.1, 113 aa)
- TufA, Translation elongation factor EF-Tu, a GTPase (COG0050): DBAC_RS13870 (WP_015774941.1, 397 aa), DBAC_RS13935 (WP_015774953.1, 397 aa)
- Pth, Peptidyl-tRNA hydrolase (COG0193; EC 3.1.1.29): DBAC_RS03465 (WP_015772898.1, 198 aa)
  an N-acyl-L-alpha-aminoacyl-tRNA + H2O = an N-acyl-L-amino acid + a tRNA + H(+)
- PrfA, Protein chain release factor RF1 (COG0216): DBAC_RS13965 (WP_015774956.1, 353 aa)
- Efp, Translation elongation factor P (EF-P)/translation initiation factor 5A (eIF-5A) (COG0231): DBAC_RS12415 (WP_015774648.1, 185 aa)
- Tsf, Translation elongation factor EF-Ts (COG0264): DBAC_RS11905 (WP_015774545.1, 267 aa)
- InfC, Translation initiation factor IF-3 (COG0290): DBAC_RS14990 (WP_015775160.1, 173 aa)
- InfA, Translation initiation factor IF-1 (COG0361): DBAC_RS03650 (WP_015772936.1, 72 aa)
- FusA, Translation elongation factor EF-G, a GTPase (COG0480): DBAC_RS08715 (WP_015773920.1, 668 aa), DBAC_RS13875 (WP_015774942.1, 689 aa), DBAC_RS14570 (WP_015775073.1, 686 aa)
- InfB, Translation initiation factor IF-2, a GTPase (COG0532): DBAC_RS12095 (WP_015774582.1, 940 aa)
- PrfB, Protein chain release factor PrfB (COG1186): DBAC_RS03350 (WP_015772876.1, 369 aa), DBAC_RS14340 (WP_015775028.1, 137 aa)
- eRF1, Peptide chain release factor 1 (eRF1) (COG1503): DBAC_RS10820 (WP_015774339.1, 387 aa)
- SelB, Selenocysteine-specific translation elongation factor SelB (COG3276): DBAC_RS10120 (WP_015774196.1, 634 aa)
- PrfC, Peptide chain release factor RF-3 (COG4108): DBAC_RS02250 (WP_043811498.1, 528 aa)
Not found in this genome: SUI2 (COG1093), GCD2 (COG1184), GCD7 (COG1601), TIF6 (COG1976), EFB1 (COG2092), TEF1 (COG5256), GCD11 (COG5257)
